Malonyl-CoA biosynthesis in Limibacillus halophilus

Class: Lipid metabolism. Proteins placed by automatic annotation (unreviewed entries).

Sub-pathway: malonyl-CoA from acetyl-CoA
Step 1 of 1: biotin carboxylase (EC 6.3.4.14). Genes: FHR98_001345 (A0A839SUF7)
  N(6)-biotinyl-L-lysyl-[protein] + hydrogencarbonate + ATP = N(6)-carboxybiotinyl-L-lysyl-[protein] + ADP + phosphate + H(+) [RHEA:13501]
Step 1 of 1: acetyl-CoA carboxytransferase (EC 2.1.3.15). Genes: accD (FHR98_000275, A0A839SQI5), accA (FHR98_002647, A0A839SU73)
  N(6)-carboxybiotinyl-L-lysyl-[protein] + acetyl-CoA = N(6)-biotinyl-L-lysyl-[protein] + malonyl-CoA [RHEA:54728]
